L-leucine biosynthesis in Saccharothrix carnea

Class: Amino-acid biosynthesis. Proteins placed by automatic annotation (unreviewed entries).

Sub-pathway: L-leucine from 3-methyl-2-oxobutanoate
Step 1 of 4: 2-isopropylmalate synthase (EC 2.3.3.13). Genes: leuA (B0I31_105552, A0A2P8IAU6)
  3-methyl-2-oxobutanoate + acetyl-CoA + H2O = (2S)-2-isopropylmalate + CoA + H(+) [RHEA:21524]
Step 2 of 4: 3-isopropylmalate dehydratase (EC 4.2.1.33). Genes: leuC (B0I31_101498, A0A2P8III3), leuD (B0I31_101497, A0A2P8IIK7)
  (2R,3S)-3-isopropylmalate = (2S)-2-isopropylmalate [RHEA:32287]
Step 3 of 4: 3-isopropylmalate dehydrogenase (EC 1.1.1.85). Genes: leuB (B0I31_101511, A0A2P8III9)
  (2R,3S)-3-isopropylmalate + NAD(+) = 4-methyl-2-oxopentanoate + CO2 + NADH [RHEA:32271]
Step 4 of 4: branched-chain-amino-acid transaminase (EC 2.6.1.42). Genes: B0I31_103220 (A0A2P8IDB7)
  L-valine + 2-oxoglutarate = 3-methyl-2-oxobutanoate + L-glutamate [RHEA:24813]
  L-isoleucine + 2-oxoglutarate = (S)-3-methyl-2-oxopentanoate + L-glutamate [RHEA:24801]
  L-leucine + 2-oxoglutarate = 4-methyl-2-oxopentanoate + L-glutamate [RHEA:18321]
